EMBL GEMs Ferrovum myxofaciens P3G: Pyruvate metabolism
Organism: Ferrovum myxofaciens P3G
4 reactions and 3 genes.
The model file names no subsystems; reactions are grouped by the subsystem or pathway that their identifiers have in BiGG, VMH, KEGG or MetaCyc, so a group may be only a fragment of its pathway.

- Acetate + ATP <=> Acetyl phosphate + ADP in the cytosol. Acetate kinase (EC 2.7.2.15), encoded by WP_031595174.1.
- Acetyl-CoA + Phosphate <=> Acetyl phosphate + CoA in the cytosol. Phosphotransacetylase (EC 2.3.1.8), encoded by WP_051862253.1.
- Acetate + ATP + CoA => Acetyl-CoA + AMP + Diphosphate in the cytosol. Acetyl-CoA synthetase (EC 6.2.1.1), encoded by WP_031598099.1.
- Acetyl-CoA + 2 H+ + 2 NADH => CoA + Ethanol + 2 NAD+ in the cytosol. Acetaldehyde dehydrogenase, no gene assigned.